Organism: Afifella marina DSM 2698. Proteins placed by automatic annotation (unreviewed entries).

Member: fructose-bisphosphate aldolase (EC 4.1.2.13). Genes: SAMN03080610_00782 (A0A1G5ML63)
  beta-D-fructose 1,6-bisphosphate = D-glyceraldehyde 3-phosphate + dihydroxyacetone phosphate [RHEA:14729]

Pathway: Calvin cycle (carbohydrate biosynthesis) in Afifella marina DSM 2698.
